DNA damage response > nucleotide excision repair (NER) > multi-functional TFIIh complex > core module > subunit TFB2
Zostera marina, MapMan bin assignment (PLAZA 5.0)

Identifier: 14.6.3.2.5
Parent bin: DNA damage response > nucleotide excision repair (NER) > multi-functional TFIIh complex > core module

Genes assigned to this bin (1):
- Zosma01g35180
